Organism: Nocardioides aurantiacus. Proteins placed by automatic annotation (unreviewed entries).

Sub-pathway: L-homocysteine from S-adenosyl-L-homocysteine
Step 1 of 1: adenosylhomocysteinase (EC 3.13.2.1). Genes: ahcY (EDD33_2408, A0A3N2CVU4)
  S-adenosyl-L-homocysteine + H2O = L-homocysteine + adenosine [RHEA:21708]

Pathway: L-homocysteine biosynthesis (amino-acid biosynthesis) in Nocardioides aurantiacus.
